1,4-dihydroxy-2-naphthoate biosynthesis in Flavobacterium magnum

Class: Quinol/quinone metabolism. Proteins placed by automatic annotation (unreviewed entries).

Sub-pathway: 1,4-dihydroxy-2-naphthoate from chorismate
Step 2 of 7: 2-succinyl-5-enolpyruvyl-6-hydroxy-3-cyclohexene-1-carboxylic-acid synthase (EC 2.2.1.9). Genes: menD (HYN48_10745, A0A2S0RJV1)
  isochorismate + 2-oxoglutarate + H(+) = 5-enolpyruvoyl-6-hydroxy-2-succinyl-cyclohex-3-ene-1-carboxylate + CO2 [RHEA:25593]
Step 6 of 7: 1,4-dihydroxy-2-naphthoyl-CoA synthase (EC 4.1.3.36). Genes: menB (HYN48_10775, A0A2S0RIW5)
  2-succinylbenzoyl-CoA + H(+) = 1,4-dihydroxy-2-naphthoyl-CoA + H2O [RHEA:26562]
